Pathway: Mismatch repair - Hymenobacter psoromatis
KEGG pathway hyp03430
Organism: Hymenobacter psoromatis (Prokaryotes > Bacteria > Bacteroidota > Hymenobacter)
Projected from a reference pathway through KEGG orthologs, so not all of it need apply to this organism.
Class: Genetic Information Processing > Replication and repair

Genes
  A0257_14715: DNA mismatch repair protein MutS [K03555]
  A0257_06130: DNA mismatch repair protein MutS [K07456]
  A0257_08035: DNA mismatch repair protein MutL [K03572]
  A0257_04290: ATP-dependent DNA helicase [K03657; EC 5.6.2.4]
  A0257_05365: hypothetical protein [K03601; EC 3.1.11.6]
  A0257_14270: hypothetical protein [K07462; EC 3.1.-.-]
  A0257_19025: single-stranded DNA-binding protein [K03111]
  A0257_05145: hypothetical protein [K03111]
  A0257_17440: DNA polymerase III subunit alpha [K02337; EC 2.7.7.7]
  A0257_01045: DNA polymerase III subunit beta [K02338; EC 2.7.7.7]
  A0257_08430: DNA polymerase III subunit gamma/tau [K02343; EC 2.7.7.7]
  A0257_04230: DNA polymerase III subunit delta [K02340; EC 2.7.7.7]
  A0257_16815: DNA polymerase III subunit delta [K02341; EC 2.7.7.7]
  A0257_20640: hypothetical protein [K02342; EC 2.7.7.7]
  A0257_02715: DNA polymerase III subunit epsilon [K02342; EC 2.7.7.7]
  A0257_05015: DNA ligase (NAD(+)) LigA [K01972; EC 6.5.1.2]
  A0257_08045: adenine methyltransferase [K06223; EC 2.1.1.72]
